Pathway: Pyrimidine metabolism - Mycolicibacterium moriokaense
KEGG pathway mmor00240
Organism: Mycolicibacterium moriokaense (Prokaryotes > Bacteria > Actinomycetota > Mycolicibacterium)
The steps and any description are KEGG's general ones. This genome's genes are matched to them by orthology.
Class: Metabolism > Nucleotide metabolism

Pyrimidine deoxyribonucleotide biosynthesis, UDP => dTTP (module M00938, complete in this genome)
Step 1: UDP => dUDP. dUDP + Thioredoxin disulfide + H2O <=> Thioredoxin + UDP (R02018, EC 1.17.4.1). Catalysed by ribonucleoside-diphosphate reductase alpha chain: nrdE2 (MMOR_44390); ribonucleoside-diphosphate reductase beta chain: nrdF2 (MMOR_44280), MMOR_47270.
Step 2: dUDP <=> dUTP. ATP + dUDP <=> ADP + dUTP (R02331, EC 2.7.4.6). Catalysed by nucleoside-diphosphate kinase: ndk (MMOR_26300).
Step 3: dUTP => dUMP. dUTP + H2O <=> dUMP + Diphosphate (R02100, EC 3.6.1.23). Catalysed by dUTP diphosphatase: dut (MMOR_39950).
Step 4: dUMP => dTMP. dUMP + 5,10-Methylenetetrahydrofolate <=> Dihydrofolate + dTMP (R02101, EC 2.1.1.45). Catalysed by thymidylate synthase: thyA (MMOR_40770). Alternatively: 5,10-Methylenetetrahydrofolate + dUMP + NADPH + H+ <=> Tetrahydrofolate + dTMP + NADP+ (R06613, EC 2.1.1.148). Catalysed by thymidylate synthase (FAD): thyX (MMOR_40720).
Step 5: dTMP => dTDP. ATP + dTMP <=> ADP + dTDP (R02094, EC 2.7.4.9). Catalysed by dTMP kinase: tmk (MMOR_51030).
Step 6: dTDP <=> dTTP. ATP + dTDP <=> ADP + dTTP (R02093, EC 2.7.4.6). Catalysed by nucleoside-diphosphate kinase: ndk.

Pyrimidine ribonucleotide biosynthesis, UMP => UDP/UTP,CDP/CTP (module M00052, complete in this genome)
Step 1: UMP <=> UDP. ATP + UMP <=> ADP + UDP (R00158, EC 2.7.4.22). Catalysed by uridylate kinase: pyrH (MMOR_42240).
Step 2: UDP <=> UTP. ATP + UDP <=> ADP + UTP (R00156, EC 2.7.4.6). Catalysed by nucleoside-diphosphate kinase: ndk.
Step 3: UTP => CTP. ATP + UTP + Ammonia <=> ADP + Orthophosphate + CTP (R00571, EC 6.3.4.2). Catalysed by CTP synthase: pyrG (MMOR_31860). Alternatively: ATP + UTP + L-Glutamine + H2O <=> ADP + Orthophosphate + CTP + L-Glutamate (R00573, EC 6.3.4.2). Catalysed by CTP synthase: pyrG.
Step 4: CTP <=> CDP. ATP + CDP <=> ADP + CTP (R00570, EC 2.7.4.6). Catalysed by nucleoside-diphosphate kinase: ndk.

Deoxyribonucleotide biosynthesis, ADP/GDP/CDP/UDP => dATP/dGTP/dCTP/dUTP (module M00053, complete in this genome)
Step 1: ADP => dADP. dADP + Thioredoxin disulfide + H2O <=> Thioredoxin + ADP (R02017, EC 1.17.4.1). Catalysed by ribonucleoside-diphosphate reductase alpha chain: nrdE2; ribonucleoside-diphosphate reductase beta chain: nrdF2, MMOR_47270.
Step 2: dADP => dATP. ATP + dADP <=> ADP + dATP (R01137, EC 2.7.4.6). Catalysed by nucleoside-diphosphate kinase: ndk.
Step 3: New starting compound: GDP => dGDP. dGDP + Thioredoxin disulfide + H2O <=> GDP + Thioredoxin (R02019, EC 1.17.4.1). Catalysed by ribonucleoside-diphosphate reductase alpha chain: nrdE2; ribonucleoside-diphosphate reductase beta chain: nrdF2, MMOR_47270.
Step 4: dGDP => dGTP. ATP + dGDP <=> ADP + dGTP (R01857, EC 2.7.4.6). Catalysed by nucleoside-diphosphate kinase: ndk.
Step 5: New starting compound: CDP => dCDP. dCDP + Thioredoxin disulfide + H2O <=> Thioredoxin + CDP (R02024, EC 1.17.4.1). Catalysed by ribonucleoside-diphosphate reductase alpha chain: nrdE2; ribonucleoside-diphosphate reductase beta chain: nrdF2, MMOR_47270.
Step 6: dCDP <=> dCTP. ATP + dCDP <=> ADP + dCTP (R02326, EC 2.7.4.6). Catalysed by nucleoside-diphosphate kinase: ndk.
Step 7: New starting compound: UDP => dUDP. Reaction R02018 (nrdE2, nrdF2, MMOR_47270), as in step 1 of module M00938.
Step 8: dUDP <=> dUTP. Reaction R02331 (ndk), as in step 2 of module M00938.

De novo pyrimidine biosynthesis, glutamine (+ PRPP) => UMP (module M00051, partly present)
Step 1: L-Glutamine => Carbamoyl phosphate. 2 ATP + L-Glutamine + HCO3- + H2O <=> 2 ADP + Orthophosphate + L-Glutamate + Carbamoyl phosphate (R00575, EC 6.3.5.5). Catalysed by carbamoyl-phosphate synthase large subunit: carB (MMOR_38160); carbamoyl-phosphate synthase small subunit: carA (MMOR_38170).
Step 2: Carbamoyl phosphate => N-Carbamoyl-L-aspartate. Carbamoyl phosphate + L-Aspartate <=> Orthophosphate + N-Carbamoyl-L-aspartate (R01397, EC 2.1.3.2). Catalysed by aspartate carbamoyltransferase catalytic subunit: pyrB (MMOR_38200).
Step 3: N-Carbamoyl-L-aspartate <=> (S)-Dihydroorotate. (S)-Dihydroorotate + H2O <=> N-Carbamoyl-L-aspartate (R01993, EC 3.5.2.3). Catalysed by dihydroorotase: pyrC (MMOR_38190).
Step 4: (S)-Dihydroorotate <=> Orotate. (S)-Dihydroorotate + Quinone <=> Orotate + Hydroquinone (R01868, EC 1.3.5.2). Catalysed by dihydroorotate dehydrogenase: pyrD (MMOR_36340).
Step 5: Orotate + 5-Phospho-alpha-D-ribose 1-diphosphate <=> Orotidine 5'-phosphate. Orotidine 5'-phosphate + Diphosphate <=> Orotate + 5-Phospho-alpha-D-ribose 1-diphosphate (R01870, EC 2.4.2.10). Catalysed by orotate phosphoribosyltransferase: pyrE (MMOR_03220).
Step 6: Orotidine 5'-phosphate => UMP. Orotidine 5'-phosphate <=> UMP + CO2 (R00965, EC 4.1.1.23). Catalysed by orotidine-5'-phosphate decarboxylase: pyrF (MMOR_38150).

Further reactions
  Uracil => UMP. UMP + Diphosphate <=> Uracil + 5-Phospho-alpha-D-ribose 1-diphosphate (R00966, EC 2.4.2.9). Catalysed by uracil phosphoribosyltransferase: upp (MMOR_51880); pyrimidine operon attenuation protein / uracil phosphoribosyltransferase: pyrR (MMOR_38210).
  UMP => Uridine. UMP + H2O <=> Uridine + Orthophosphate (R00963, EC 3.1.3.5). Catalysed by 5'-nucleotidase: MMOR_42660.
  dUMP => dUDP. ATP + dUMP <=> ADP + dUDP (R02098, EC 2.7.4.9). Catalysed by dTMP kinase: tmk.
  dUMP => Deoxyuridine. dUMP + H2O <=> Deoxyuridine + Orthophosphate (R02102, EC 3.1.3.5). Catalysed by 5'-nucleotidase: MMOR_42660.
  Deoxyuridine <=> Uracil. Deoxyuridine + Orthophosphate <=> Uracil + 2-Deoxy-D-ribose 1-phosphate (R02484, EC 2.4.2.4). Catalysed by thymidine phosphorylase: deoA (MMOR_51950).
  dTMP => Thymidine. dTMP + H2O <=> Thymidine + Orthophosphate (R01569, EC 3.1.3.5). Catalysed by 5'-nucleotidase: MMOR_42660.
  Thymidine <=> Thymine + 2-Deoxy-D-ribose 1-phosphate. Thymidine + Orthophosphate <=> Thymine + 2-Deoxy-D-ribose 1-phosphate (R01570, EC 2.4.2.4). Catalysed by thymidine phosphorylase: deoA.
  dTTP => dTMP. dTTP + H2O <=> dTMP + Diphosphate (R11323, EC 3.6.1.9, 3.6.1.-). Catalysed by nucleoside triphosphate diphosphatase: mazG (MMOR_17090); nucleoside triphosphate pyrophosphatase: MMOR_51380.
  UTP => UMP. UTP + H2O <=> UMP + Diphosphate (R00662, EC 3.6.1.9, 3.6.1.-). Catalysed by nucleoside triphosphate diphosphatase: mazG; nucleoside triphosphate pyrophosphatase: MMOR_51380.
  CTP => CMP. CTP + H2O <=> CMP + Diphosphate (R00515, EC 3.6.1.9, 3.6.1.-). Catalysed by nucleoside triphosphate diphosphatase: mazG; nucleoside triphosphate pyrophosphatase: MMOR_51380.
  CMP => Cytidine. CMP + H2O <=> Cytidine + Orthophosphate (R00511, EC 3.1.3.5). Catalysed by 5'-nucleotidase: MMOR_42660.
  CMP <=> CDP. ATP + CMP <=> ADP + CDP (R00512, EC 2.7.4.25). Catalysed by CMP/dCMP kinase: cmk (MMOR_31940).
  dCMP => Deoxycytidine. dCMP + H2O <=> Deoxycytidine + Orthophosphate (R01664, EC 3.1.3.5). Catalysed by 5'-nucleotidase: MMOR_42660.
  dCMP <=> dCDP. ATP + dCMP <=> ADP + dCDP (R01665, EC 2.7.4.25). Catalysed by CMP/dCMP kinase: cmk.
  2'-Deoxy-5-hydroxymethylcytidine-5'-diphosphate => 2'-Deoxy-5-hydroxymethylcytidine-5'-triphosphate. 2'-Deoxy-5-hydroxymethylcytidine-5'-diphosphate + ATP <=> 2'-Deoxy-5-hydroxymethylcytidine-5'-triphosphate + ADP (R00139, EC 2.7.4.6). Catalysed by nucleoside-diphosphate kinase: ndk.
  Deoxycytidine => Deoxyuridine. Deoxycytidine + H2O <=> Deoxyuridine + Ammonia (R02485, EC 3.5.4.5). Catalysed by cytidine deaminase: cdd (MMOR_51960).
  dCTP => dUTP. dCTP + H2O <=> dUTP + Ammonia (R02325, EC 3.5.4.13). Catalysed by dCTP deaminase: dcd (MMOR_60870).
  Cytidine => Uridine. Cytidine + H2O <=> Uridine + Ammonia (R01878, EC 3.5.4.5). Catalysed by cytidine deaminase: cdd.

Modules complete in this genome
  Pyrimidine ribonucleotide biosynthesis, UMP => UDP/UTP,CDP/CTP (M00052)
  Deoxyribonucleotide biosynthesis, ADP/GDP/CDP/UDP => dATP/dGTP/dCTP/dUTP (M00053)
  Pyrimidine deoxyribonucleotide biosynthesis, UDP => dTTP (M00938)
